Pathway: Human cytomegalovirus infection - Trichechus manatus latirostris (Florida manatee)
KEGG pathway tmu05163
Organism: Trichechus manatus latirostris (Florida manatee) (Eukaryotes > Animals > Mammals > other Eutheria)
Derived from the reference map by orthology, which does not show that the pathway is active here.
Class: Human Diseases > Infectious disease: viral

[Interactions and regulation (reference wiring, genes placed by orthology)]
- PDGFRA activates PIK3CA group (PIK3CA, PIK3CB, PIK3CD, PIK3R2, PIK3R1, PIK3R3) and GRB2.
- GRB2 activates SOS2/SOS1.
- SOS2/SOS1 activates HRAS/KRAS/NRAS.
- HRAS/KRAS/NRAS activates RAF1.
- RAF1 activates MAP2K1/MAP2K2 by phosphorylation.
- MAP2K1/MAP2K2 activates MAPK3/MAPK1 by phosphorylation.
- MAPK3/MAPK1 activates ELK1 and SP1.
- PIK3CA group activates Phosphatidylinositol-3,4,5-trisphosphate.
- Phosphatidylinositol-3,4,5-trisphosphate activates AKT3/AKT2/AKT1.
- AKT3/AKT2/AKT1 activates IKBKG/CHUK/IKBKB by phosphorylation.
- AKT3/AKT2/AKT1 inhibits the complex of TSC2 + TSC1.
- The complex of TSC2 + TSC1 inhibits RHEB.
- RHEB activates MTOR.
- MTOR inhibits EIF4EBP1 by phosphorylation.
- MTOR activates RPS6KB2/RPS6KB1 by phosphorylation.
- IKBKG/CHUK/IKBKB indirectly activates NFKB1/RELA.
- EGFR activates GRB2.
- EGFR indirectly activates PIK3CA group.
- TNF activates TNFRSF1A.
- TNFRSF1A activates the complex of RIPK1 + TRADD + TRAF5 + TRAF2.
- The complex of RIPK1 + TRADD + TRAF5 + TRAF2 activates CHUK/IKBKB/IKBKG.
- CHUK/IKBKB/IKBKG phosphorylates NFKBIA.
- NFKBIA dissociates from NFKB1/RELA.
- NFKB1/RELA induces expression of 101358871 [CCL2], CCL5, CXCL8 and IL6.
- The complex of ITGAV + ITGB3 activates SRC.
- SRC activates RAC1/RAC2/RAC3.
- RAC1/RAC2/RAC3 inhibits RHOA.
- CGAS activates Cyclic GMP-AMP.
- Cyclic GMP-AMP activates STING1.
- STING1 activates TBK1.
- TBK1 activates IRF3 by phosphorylation.
- IRF3 induces expression of 101341058 [IFNA] group (101341058 [IFNA], 101341314 [IFNA], 101341564 [IFNA], 101342581 [IFNA], 101342828 [IFNA], 101343075 [IFNA], 101343586 [IFNA], 101344616 [IFNA], 101345099 [IFNA], 101350125 [IFNA]) and IFNB1.
- IL1B activates IL1R1.
- IL1R1 indirectly activates CHUK/IKBKB/IKBKG.
- GNB1 group (GNB1, GNB2, GNB3, GNB4, GNB5, GNG2, GNG3, GNG4, GNG5, GNG7, GNG8, GNG10, GNG11, GNG12, GNG14, GNG13, GNGT1, GNGT2) activates PIK3CA group.
- AKT3/AKT2/AKT1 activates CHUK/IKBKB/IKBKG by phosphorylation.
- GNA11/101347192 [GNAQ] activates PLCB3 group (PLCB3, PLCB2, PLCB1, PLCB4).
- PLCB3 group activates D-myo-Inositol 1,4,5-trisphosphate and Diacylglycerol.
- D-myo-Inositol 1,4,5-trisphosphate activates ITPR1/ITPR2/ITPR3.
- Calcium cation activates CALM3 group (CALM3, CALML4, CALM2, CALM1, CALML6, 101358846 [CALM], 101359111 [CALM]).
- CALM3 group binds PPP3CC group (PPP3CC, PPP3CB, PPP3CA, PPP3R1, PPP3R2).
- PPP3CC group activates NFATC1 group (NFATC1, NFATC2, NFATC3, NFATC4) by dephosphorylation.
- NFATC1 group induces expression of CXCL8 and PTGS2.
- PTGS2 indirectly activates Prostaglandin E2.
- Prostaglandin E2 activates PTGER1 group (PTGER1, PTGER2, PTGER3, PTGER4).
- PTGER1 group activates GNAS/101348142 [GNAS], GNAI2 group (GNAI2, GNAI1, GNAI3, GNAO1) and GNB1 group.
- PIK3CA group indirectly activates AKT3/AKT2/AKT1.
- AKT3/AKT2/AKT1 inhibits GSK3B.
- GSK3B inhibits CTNNB1.
- CTNNB1 induces expression of CCND1 and MYC.
- GNAI2 group inhibits ADCY1 group (ADCY1, ADCY2, ADCY3, ADCY4, ADCY5, ADCY6, ADCY7, ADCY8, ADCY9).
- ADCY1 group indirectly activates PRKACB/PRKACA.
- PRKACB/PRKACA indirectly activates CTNNB1.
- GNAS/101348142 [GNAS] activates ADCY1 group.
- GNA12/GNA13 activates ARHGEF1 group (ARHGEF1, ARHGEF11, ARHGEF12, AKAP13).
- ARHGEF1 group activates RHOA.
- RHOA activates ROCK2.
- ROCK2 activates CTNNB1.
- IL6 activates IL6R.
- IL6R activates JAK1.
- JAK1 activates STAT3.
- STAT3 induces expression of CCND1, PTGS2 and VEGFA.
- GNB1 group activates PLCB3 group.
- GNB1 group indirectly activates RHOA.
- RHOA indirectly activates MAP2K6.
- MAP2K6 activates MAPK11 group (MAPK11, MAPK12, MAPK14, MAPK13).
- MAPK11 group indirectly activates CREB1 group (CREB1, ATF2, ATF4, CREB3L1, CREB3L4, CREB3L2, CREB3, CREB3L3, CREB5, ATF6B).
- CXCL12 activates CXCR4.
- CXCR4 activates GNB1 group.
- PRKACB/PRKACA activates CREB1 group.
- Calcium cation activates PRKCA/PRKCB/PRKCG.
- PRKCA/PRKCB/PRKCG indirectly activates PTK2B.
- PTK2B activates the complex of PTK2 + CRK/CRKL + BCAR1 + PXN.
- IL10RA/IL10RB activates JAK1.
- The complex of TAP1/TAP2 + TAPBP binds the complex of PDIA3 + CALR/101348752 [CALR].
- The complex of PDIA3 + CALR/101348752 [CALR] binds 101340887 [MHC1] group (101340887 [MHC1], 101345748 [MHC1], 101345854 [MHC1], 101346109 [MHC1], 101346365 [MHC1], 101346884 [MHC1], 101347138 [MHC1], 101349740 [MHC1], 101350180 [MHC1], 101359320 [MHC1]).
- 101340887 [MHC1] group binds B2M.
- 101345867 [CDKN2A] inhibits MDM2.
- MDM2 inhibits TP53.
- TP53 induces expression of CDKN1A.
- CDKN1A inhibits the complex of CDK4 + CCND1.
- The complex of CDK4 + CCND1 phosphorylates RB1.
- RB1 dissociates from E2F1/E2F2/E2F3.
- CCL5 activates 101358538 [CCR1]/101358798 [CCR3]/101341365 [CCR5].
- 101345867 [CDKN2A] inhibits the complex of CDK4 + CCND1.
- TNFRSF1A binds TRADD.
- TRADD activates FADD.
- FADD activates CASP8.
- CASP8 activates BID and CASP3.
- BID activates BAX and BAK1.
- BAK1 activates 101340375 [CYC] group (101340375 [CYC], 101351271 [CYC], 101354940 [CYC], 101355182 [CYC]).
- 101340375 [CYC] group activates CASP9.
- CASP9 activates CASP3.
- BAX activates 101340375 [CYC] group.
- FASLG activates FAS.
- FAS activates FADD.

[Genes]
- PIK3CA (101346849): phosphatidylinositol 4,5-bisphosphate 3-kinase catalytic subunit alpha isoform isoform X1 [K00922; EC 2.7.1.153]
- PIK3CB (101358678): phosphatidylinositol 4,5-bisphosphate 3-kinase catalytic subunit beta isoform isoform X1 [K00922; EC 2.7.1.153]
- PIK3CD (101359658): phosphatidylinositol 4,5-bisphosphate 3-kinase catalytic subunit delta isoform isoform X2 [K00922; EC 2.7.1.153]
- CDK4 (101355276): cyclin-dependent kinase 4 [K02089; EC 2.7.11.22]
- CTNNB1 (101351897): catenin beta 1 [K02105]
- BAX (101356564): apoptosis regulator BAX [K02159]
- CALM3 (101346240): calmodulin-3 [K02183]
- CALML4 (101346473): calmodulin-like protein 4 [K02183]
- CALM2 (101347126): calmodulin-2 isoform X2 [K02183]
- CALM1 (101358487): calmodulin [K02183]
- 101358846: LOW QUALITY PROTEIN: calmodulin-like protein 3 [K02183]
- 101359111: calmodulin-like [K02183]
- CALML6 (101361121): LOW QUALITY PROTEIN: calmodulin-like protein 6 [K02183]
- CASP3 (101354307): caspase-3 isoform X1 [K02187; EC 3.4.22.56]
- FADD (101352734): FAS-associated death domain protein [K02373]
- NFKB1 (101351866): nuclear factor NF-kappa-B p105 subunit isoform X1 [K02580]
- PIK3R2 (101343804): phosphatidylinositol 3-kinase regulatory subunit beta [K02649]
- PIK3R1 (101347746): phosphatidylinositol 3-kinase regulatory subunit alpha isoform X1 [K02649]
- PIK3R3 (101351035): phosphatidylinositol 3-kinase regulatory subunit gamma [K02649]
- PRKCA (101348250): protein kinase C alpha type isoform X2 [K02677; EC 2.7.11.13]
- HRAS (101342804): GTPase HRas isoform X2 [K02833]
- RIPK1 (101341436): receptor-interacting serine/threonine-protein kinase 1 [K02861; EC 2.7.11.1]
- GSK3B (101349186): glycogen synthase kinase 3 beta [K03083; EC 2.7.11.26]
- SOS2 (101347392): son of sevenless [K03099]
- SOS1 (101359592): son of sevenless [K03099]
- TNF (101342656): tumor necrosis factor [K03156]
- TNFRSF1A (101341867): tumor necrosis factor receptor superfamily member 1A [K03158]
- TRADD (101341635): tumor necrosis factor receptor type 1-associated DEATH domain protein [K03171]
- TRAF2 (101354911): TNF receptor-associated factor 2 [K03173; EC 2.3.2.27]
- 101358538: C-C chemokine receptor type 1 isoform X2 [K04176]
- 101358798: C-C chemokine receptor type 3 [K04178]
- 101341365: C-C chemokine receptor type 5 [K04180]
- CXCR4 (101349103): C-X-C chemokine receptor type 4 isoform X1 [K04189]
- PTGER1 (101349678): prostaglandin E2 receptor EP1 subtype [K04258]
- PTGER2 (101353619): prostaglandin E2 receptor EP2 subtype isoform X1 [K04259]
- PTGER3 (101355049): prostaglandin E2 receptor EP3 subtype [K04260]
- PTGER4 (101346264): prostaglandin E2 receptor EP4 subtype [K04261]
- PRKACB (101342638): cAMP-dependent protein kinase catalytic subunit beta isoform X1 [K04345; EC 2.7.11.11]
- PRKACA (101348995): cAMP-dependent protein kinase catalytic subunit alpha [K04345; EC 2.7.11.11]
- GNA12 (101351796): guanine nucleotide-binding protein subunit alpha-12 [K04346]
- GNG12 (101351188): guanine nucleotide-binding protein G(I)/G(S)/G(O) subunit gamma-12 [K04347]
- GNG14 (111819060): putative guanine nucleotide-binding protein G(I)/G(S)/G(O) subunit gamma-14 [K04347]
- PPP3CC (101347440): serine/threonine-protein phosphatase 2B catalytic subunit gamma isoform [K04348; EC 3.1.3.16]
- PPP3CB (101353424): serine/threonine-protein phosphatase 2B catalytic subunit beta isoform isoform X2 [K04348; EC 3.1.3.16]
- PPP3CA (101357894): serine/threonine-protein phosphatase 2B catalytic subunit alpha isoform isoform X1 [K04348; EC 3.1.3.16]
- EGFR (101356822): epidermal growth factor receptor [K04361; EC 2.7.10.1]
- PDGFRA (101348884): platelet-derived growth factor receptor alpha [K04363; EC 2.7.10.1]
- GRB2 (101359012): growth factor receptor-bound protein 2 [K04364]
- RAF1 (101357840): RAF proto-oncogene serine/threonine-protein kinase [K04366; EC 2.7.11.1]
- MAP2K1 (101343332): mitogen-activated protein kinase kinase 1 [K04368; EC 2.7.12.2]
- MAP2K2 (101341078): mitogen-activated protein kinase kinase 2 [K04369; EC 2.7.12.2]
- MAPK3 (101340589): mitogen-activated protein kinase 1/3 [K04371; EC 2.7.11.24]
- MAPK1 (101358526): mitogen-activated protein kinase 1/3 [K04371; EC 2.7.11.24]
- ATF4 (101345357): cyclic AMP-dependent transcription factor ATF-4 [K04374]
- ELK1 (101352015): ETS domain-containing protein Elk-1 [K04375]
- MYC (101349786): myc proto-oncogene protein [K04377]
- IL1R1 (101358013): interleukin 1 receptor type I [K04386]
- FASLG (101344408): tumor necrosis factor ligand superfamily member 6 isoform X1 [K04389]
- FAS (101346704): tumor necrosis factor receptor superfamily member 6 isoform X1 [K04390]
- RAC1 (101356054): ras-related C3 botulinum toxin substrate 1 [K04392]
- CASP8 (101344302): caspase-8 isoform X1 [K04398; EC 3.4.22.61]
- CASP9 (101355103): caspase 9 [K04399; EC 3.4.22.62]
- MAP2K6 (101344286): mitogen-activated protein kinase kinase 6 [K04433; EC 2.7.12.2]
- CRK (101342748): C-crk adapter molecule crk [K04438]
- CRKL (101355809): C-crk adapter molecule crk [K04438]
- MAPK11 (101347350): p38 MAP kinase [K04441; EC 2.7.11.24]
- MAPK12 (101352466): p38 MAP kinase [K04441; EC 2.7.11.24]
- MAPK14 (101361614): p38 MAP kinase [K04441; EC 2.7.11.24]
- MAPK13 (101361872): p38 MAP kinase [K04441; EC 2.7.11.24]
- NFATC1 (101359059): nuclear factor of activated T-cells, cytoplasmic 1 isoform X1 [K04446]
- ATF2 (101359884): cyclic AMP-dependent transcription factor ATF-2 [K04450]
- TP53 (101351852): cellular tumor antigen p53 [K04451]
- AKT3 (101350197): RAC serine/threonine-protein kinase [K04456; EC 2.7.11.1]
- AKT2 (101356099): RAC serine/threonine-protein kinase [K04456; EC 2.7.11.1]
- AKT1 (101360493): RAC serine/threonine-protein kinase [K04456; EC 2.7.11.1]
- CHUK (101341290): inhibitor of nuclear factor kappa-B kinase subunit alpha isoform X1 [K04467; EC 2.7.11.10]
- CCND1 (101359745): G1/S-specific cyclin-D1 [K04503]
- RHOA (101356840): transforming protein RhoA [K04513]
- IL1B (101359415): interleukin-1 beta [K04519]
- GNAO1 (101357613): guanine nucleotide-binding protein G(o) subunit alpha isoform X1 [K04534]
- GNB1 (101350742): guanine nucleotide-binding protein G(I)/G(S)/G(T) subunit beta-1 [K04536]
- GNB2 (101345319): guanine nucleotide-binding protein G(I)/G(S)/G(T) subunit beta-2 [K04537]
- GNB4 (101348280): guanine nucleotide-binding protein subunit beta-4 [K04538]
- GNB5 (101341327): guanine nucleotide-binding protein subunit beta-5 [K04539]
- GNG3 (101342107): guanine nucleotide-binding protein G(I)/G(S)/G(O) subunit gamma-3 [K04540]
- GNG4 (101357541): guanine nucleotide-binding protein G(I)/G(S)/G(O) subunit gamma-4 [K04541]
- GNG5 (101345326): guanine nucleotide-binding protein G(I)/G(S)/G(O) subunit gamma-5 [K04542]
- GNG7 (101347845): guanine nucleotide-binding protein G(I)/G(S)/G(O) subunit gamma-7 isoform X2 [K04543]
- GNG8 (111821467): guanine nucleotide-binding protein G(I)/G(S)/G(O) subunit gamma-8 [K04544]
- GNG10 (111819711): guanine nucleotide-binding protein G(I)/G(S)/G(O) subunit gamma-10 [K04545]
- GNG11 (101341777): guanine nucleotide-binding protein G(I)/G(S)/G(O) subunit gamma-11 [K04546]
- GNG13 (101351136): guanine nucleotide-binding protein G(I)/G(S)/G(O) subunit gamma-13 [K04547]
- GNGT1 (101342034): guanine nucleotide-binding protein G(T) subunit gamma-T1 [K04548]
- GNGT2 (101360148): guanine nucleotide-binding protein G(I)/G(S)/G(O) subunit gamma-T2 [K04549]
- GNAI2 (101341952): guanine nucleotide-binding protein G(i) subunit alpha-2 isoform X1 [K04630]
- GNAI1 (101343271): guanine nucleotide-binding protein G(i) subunit alpha-1 [K04630]
- GNAI3 (101346092): guanine nucleotide-binding protein G(k) subunit alpha [K04630]
- 101348142: guanine nucleotide-binding protein G(s) subunit alpha [K04632]
- GNAS (101361837): guanine nucleotide-binding protein G(s) subunit alpha [K04632]
- 101347192: guanine nucleotide-binding protein G(q) subunit alpha [K04634]
- GNA11 (101345890): guanine nucleotide-binding protein subunit alpha-11 [K04635]
- GNA13 (101346987): guanine nucleotide-binding protein subunit alpha-13 [K04639]
- SP1 (101349790): transcription factor Sp1 [K04684]
- RPS6KB2 (101343535): ribosomal protein S6 kinase beta [K04688; EC 2.7.11.1]
- RPS6KB1 (101354510): ribosomal protein S6 kinase beta [K04688; EC 2.7.11.1]
- STAT3 (101342651): signal transducer and activator of transcription 3 isoform X3 [K04692]
- BID (101356396): BH3-interacting domain death agonist [K04726]
- NFKBIA (101355353): NF-kappa-B inhibitor alpha [K04734]
- RELA (101361706): transcription factor p65 [K04735]
- ITPR1 (101346534): inositol 1,4,5-trisphosphate receptor type 1 [K04958]
- ITPR2 (101356404): inositol 1,4,5-trisphosphate receptor type 2 [K04959]
- ITPR3 (101354392): inositol 1,4,5-trisphosphate receptor type 3 [K04960]
- CXCR2 (101342494): C-X-C chemokine receptor type 2 [K05050]
- IL6R (101356003): interleukin-6 receptor subunit alpha isoform X1 [K05055]
- IL10RA (101360959): interleukin 10 receptor alpha [K05134]
- IL10RB (101361467): interleukin 10 receptor beta [K05135]
- IL6 (101351590): interleukin-6 [K05405]
- 101340395: C-C motif chemokine 3-like [K05408]
- 101340657: C-C motif chemokine 3-like [K05408]
- 101361964: regakine-1-like [K05408]
- TBK1 (101345902): serine/threonine-protein kinase TBK1 isoform X3 [K05410; EC 2.7.11.10]
- IRF3 (101348880): interferon regulatory factor 3 [K05411]
- 101341058: interferon alpha-5-like [K05414]
- 101341314: interferon alpha-5-like [K05414]
- 101341564: interferon alpha-5-like [K05414]
- 101342581: interferon alpha-5-like [K05414]
- 101342828: interferon alpha-5-like [K05414]
- 101343075: interferon alpha-5-like [K05414]
- 101343586: interferon alpha-5-like [K05414]
- 101344616: interferon alpha-5-like [K05414]
- 101345099: interferon alpha-5-like [K05414]
- 101350125: interferon alpha-5-like [K05414]
- IFNB1 (101349610): interferon beta [K05415]
- VEGFA (101341920): vascular endothelial growth factor A [K05448]
- CX3CL1 (101352858): fractalkine isoform X2 [K05508]
- TAP1 (101341807): antigen peptide transporter 1 isoform X1 [K05653; EC 7.4.2.14]
- TAP2 (101342308): antigen peptide transporter 2 isoform X1 [K05654; EC 7.4.2.14]
- SRC (101342555): proto-oncogene tyrosine-protein kinase Src [K05704; EC 2.7.10.2]
- PTK2 (101351714): focal adhesion kinase 1 [K05725; EC 2.7.10.2]
- BCAR1 (101346861): breast cancer anti-estrogen resistance protein 1 [K05726]
- PXN (101359554): paxillin isoform X1 [K05760]
- PLCB3 (101344242): 1-phosphatidylinositol 4,5-bisphosphate phosphodiesterase beta-3 [K05858; EC 3.1.4.11]
- PLCB2 (101349967): 1-phosphatidylinositol 4,5-bisphosphate phosphodiesterase beta-2 isoform X1 [K05858; EC 3.1.4.11]
- PLCB1 (101352296): 1-phosphatidylinositol 4,5-bisphosphate phosphodiesterase beta-1 isoform X1 [K05858; EC 3.1.4.11]
- PLCB4 (101361375): 1-phosphatidylinositol 4,5-bisphosphate phosphodiesterase beta-4 [K05858; EC 3.1.4.11]
- CREB1 (101356881): cyclic AMP-responsive element-binding protein 1 isoform X1 [K05870]
- PTK2B (101354947): protein-tyrosine kinase 2-beta isoform X3 [K05871; EC 2.7.10.2]
- PPP3R1 (101343394): calcineurin subunit B type 1 isoform X2 [K06268]
- PPP3R2 (101355330): calcineurin subunit B type 2 [K06268]
- ITGAV (101356496): integrin alpha-V isoform X1 [K06487]
- ITGB3 (101359355): integrin beta-3 [K06493]
- RB1 (101355952): retinoblastoma-associated protein isoform X3 [K06618]
- E2F3 (101346679): transcription factor E2F3 isoform X1 [K06620]
- 101345867: cyclin-dependent kinase inhibitor 2A [K06621]
- CDKN1A (101342008): cyclin-dependent kinase inhibitor 1A [K06625]
- MDM2 (101349408): E3 ubiquitin-protein ligase Mdm2 isoform X1 [K06643; EC 2.3.2.27]
- 101340887: saoe class I histocompatibility antigen, A alpha chain-like [K06751]
- 101345748: H-2 class I histocompatibility antigen, Q10 alpha chain-like isoform X3 [K06751]
- 101345854: class I histocompatibility antigen, Gogo-B*0101 alpha chain-like isoform X1 [K06751]
- 101346109: class I histocompatibility antigen, Gogo-B*0102 alpha chain-like isoform X1 [K06751]
- 101346365: class I histocompatibility antigen, Gogo-B*0103 alpha chain-like [K06751]
- 101346884: HLA class I histocompatibility antigen, A-80 alpha chain-like [K06751]
- 101347138: HLA class I histocompatibility antigen, B-40 alpha chain-like isoform X1 [K06751]
- 101349740: HLA class I histocompatibility antigen, Cw-12 alpha chain-like [K06751]
- 101350180: patr class I histocompatibility antigen, B-1 alpha chain-like isoform X1 [K06751]
- 101359320: HLA class I histocompatibility antigen, A-80 alpha chain-like [K06751]
- MTOR (101343808): serine/threonine-protein kinase mTOR [K07203; EC 2.7.11.1]
- EIF4EBP1 (101361891): eukaryotic translation initiation factor 4E-binding protein 1 [K07205]
- TSC1 (101347417): hamartin isoform X1 [K07206]
- TSC2 (101358131): tuberin [K07207]
- RHEB (101360739): GTP-binding protein Rheb isoform X2 [K07208]
- IKBKB (101351256): inhibitor of nuclear factor kappa-B kinase subunit beta isoform X1 [K07209; EC 2.7.11.10]
- IKBKG (101347574): NF-kappa-B essential modulator isoform X1 [K07210]
- ARHGEF12 (101358090): rho guanine nucleotide exchange factor 12 isoform X1 [K07532]
- GNB3 (101355136): guanine nucleotide-binding protein G(I)/G(S)/G(T) subunit beta-3 [K07825]
- GNG2 (101352593): guanine nucleotide-binding protein G(I)/G(S)/G(O) subunit gamma-2 isoform X1 [K07826]
- KRAS (101347525): GTPase KRas isoform X3 [K07827]
- NRAS (101344230): GTPase NRas isoform X1 [K07828]
- RAC2 (101355428): Ras-related C3 botulinum toxin substrate 2 [K07860]
- RAC3 (101360313): Ras-related C3 botulinum toxin substrate 3 [K07861]
- ADCY1 (101354868): adenylate cyclase 1 [K08041; EC 4.6.1.1]
- ADCY2 (101360334): adenylate cyclase 2 [K08042; EC 4.6.1.1]
- ADCY3 (101349290): adenylate cyclase 3 [K08043; EC 4.6.1.1]
- ADCY4 (101350438): adenylate cyclase 4 [K08044; EC 4.6.1.1]
- ADCY5 (101346041): adenylate cyclase 5 [K08045; EC 4.6.1.1]
- ADCY6 (101349243): adenylate cyclase 6 [K08046; EC 4.6.1.1]
- ADCY7 (101341715): adenylate cyclase 7 [K08047; EC 4.6.1.1]
- ADCY8 (101350704): adenylate cyclase 8 [K08048; EC 4.6.1.1]
- ADCY9 (101344705): adenylate cyclase 9 [K08049; EC 4.6.1.1]
- B2M (101355878): beta-2-microglobulin [K08055]
- PDIA3 (101341339): protein disulfide-isomerase A3 [K08056; EC 5.3.4.1]
- 101348752: LOW QUALITY PROTEIN: calreticulin-like [K08057]
- CALR (101354484): calreticulin [K08057]
- TAPBP (101352243): TAP binding protein (tapasin) [K08058]
- 101340375: cytochrome c [K08738]
- 101351271: cytochrome c-like [K08738]
- 101354940: LOW QUALITY PROTEIN: cytochrome c-like [K08738]
- 101355182: LOW QUALITY PROTEIN: cytochrome c, testis-specific-like [K08738]
- CREB5 (101345798): cyclic AMP-responsive element-binding protein 5 isoform X1 [K09047]
- CREB3L1 (101344076): cyclic AMP-responsive element-binding protein 3-like protein 1 [K09048]
- CREB3L4 (101344337): cyclic AMP-responsive element-binding protein 3-like protein 4 [K09048]
- CREB3L2 (101349137): cyclic AMP-responsive element-binding protein 3-like protein 2 [K09048]
- CREB3 (101352607): cyclic AMP-responsive element-binding protein 3 [K09048]
- CREB3L3 (101355964): cyclic AMP-responsive element-binding protein 3-like protein 3 [K09048]
- ATF6B (101359783): cyclic AMP-dependent transcription factor ATF-6 beta [K09049]
- E2F2 (101357556): transcription factor E2F2 [K09389]
- TRAF5 (101358050): TNF receptor-associated factor 5 [K09849]
- CXCL8 (101358515): interleukin 8 [K10030]
- CXCL12 (101347066): stromal cell-derived factor 1 [K10031]
- JAK1 (101346613): tyrosine-protein kinase JAK1 [K11217; EC 2.7.10.2]
- PTGS2 (101345018): prostaglandin G/H synthase 2 [K11987; EC 1.14.99.1]
- ARHGEF1 (101360283): rho guanine nucleotide exchange factor 1 isoform X4 [K12330]
- ARHGEF11 (101350614): rho guanine nucleotide exchange factor 11 [K12331]
- CCL5 (101352479): C-C motif chemokine 5 [K12499]
- STING1 (101342770): stimulator of interferon genes protein [K12654]
- 101353264: C-C motif chemokine 4 [K12964]
- BAK1 (101341201): bcl-2 homologous antagonist\/killer [K14021]
- 101358871: C-C motif chemokine 2 [K14624]
- AKAP13 (101359092): A-kinase anchor protein 13 isoform X1 [K16529]
- NFATC2 (101355751): nuclear factor of activated T-cells, cytoplasmic 2 isoform X2 [K17332]
- NFATC3 (101352434): nuclear factor of activated T-cells, cytoplasmic 3 isoform X1 [K17333]
- NFATC4 (101350695): nuclear factor of activated T-cells, cytoplasmic 4 isoform X1 [K17334]
- ROCK2 (101345959): Rho-associated protein kinase 2 [K17388; EC 2.7.11.39]
- E2F1 (101357348): transcription factor E2F1 [K17454]
- CGAS (101344880): cyclic GMP-AMP synthase [K17834; EC 2.7.7.86]
- PRKCB (101356454): classical protein kinase C beta type [K19662; EC 2.7.11.13]
- PRKCG (101351254): classical protein kinase C gamma type [K19663; EC 2.7.11.13]
- TAPBPL (101342630): tapasin-related protein [K28445]
